Pathway: Proteasome - Myotis brandtii (Brandt's bat)
KEGG pathway myb03050
Organism: Myotis brandtii (Brandt's bat) (Eukaryotes > Animals > Mammals > Chiroptera)
Derived from the reference map by orthology, which does not show that the pathway is active here.
Class: Genetic Information Processing > Folding, sorting and degradation

The proteasome is a protein-destroying apparatus involved in many essential cellular functions, such as regulation of cell cycle, cell differentiation, signal transduction pathways, antigen processing for appropriate immune responses, stress signaling, inflammatory responses, and apoptosis. It is capable of degrading a variety of cellular proteins in a rapid and timely fashion and most substrate proteins are modified by ubiquitin before their degradation by the proteasome. The proteasome is a large protein complex consisting of a proteolytic core called the 20S particle and ancillary factors that regulate its activity in various ways. The most common form is the 26S proteasome containing one 20S core particle and two 19S regulatory particles that enable the proteasome to degrade ubiquitinated proteins by an ATP-dependent mechanism. Another form is the immunoproteasome containing two 11S regulatory particles, PA28 alpha and PA28 beta, which are induced by interferon gamma under the conditions of intensified immune response. Other regulatory particles include PA28 gamma and PA200. Although PA28 gamma also belongs to a family of activators of the 20S proteasome, it is localized within the nucleus and forms a homoheptamer. PA28 gamma has been implicated in the regulation of cell cycle progression and apoptosis. PA200 has been identified as a large nuclear protein that stimulates proteasomal hydrolysis of peptides.

Genes:
* PSMA1 (102257299): proteasome subunit alpha 1 [K02725; EC 3.4.25.1]
* 102245793: proteasome subunit alpha type-2 [K02726; EC 3.4.25.1]
* PSMA2 (102260017): proteasome subunit alpha 2 [K02726; EC 3.4.25.1]
* PSMA3 (102243314): proteasome subunit alpha 3 [K02727; EC 3.4.25.1]
* PSMA4 (102242175): proteasome subunit alpha 4 [K02728; EC 3.4.25.1]
* PSMA5 (102246596): proteasome subunit alpha 5 [K02729; EC 3.4.25.1]
* PSMA6 (102250105): proteasome subunit alpha 6 [K02730; EC 3.4.25.1]
* PSMA7 (102238663): proteasome subunit alpha 7 [K02731; EC 3.4.25.1]
* PSMA8 (102239019): proteasome subunit alpha 8 [K02731; EC 3.4.25.1]
* PSMB1 (102258263): proteasome subunit beta 1 [K02732; EC 3.4.25.1]
* 102259848: proteasome subunit beta type-1 [K02732; EC 3.4.25.1]
* PSMB10 (102262206): proteasome subunit beta 10 [K02733; EC 3.4.25.1]
* PSMB2 (102259307): proteasome subunit beta 2 [K02734; EC 3.4.25.1]
* PSMB3 (102250389): proteasome subunit beta 3 [K02735; EC 3.4.25.1]
* PSMB4 (102239269): proteasome subunit beta 4 [K02736; EC 3.4.25.1]
* PSMB5 (102256664): proteasome subunit beta 5 [K02737; EC 3.4.25.1]
* 102256923: proteasome subunit beta type-5 [K02737; EC 3.4.25.1]
* 102246361: proteasome subunit beta type-6 [K02738; EC 3.4.25.1]
* PSMB6 (102263781): proteasome subunit beta 6 [K02738; EC 3.4.25.1]
* PSMB7 (102258290): proteasome subunit beta 7 [K02739; EC 3.4.25.1]
* PSMB8 (102245229): proteasome subunit beta 8 [K02740; EC 3.4.25.1]
* PSMB9 (102245527): proteasome subunit beta 9 [K02741; EC 3.4.25.1]
* PSMD2 (102241562): proteasome 26S subunit, non-ATPase 2 [K03028]
* PSMD4 (102261927): proteasome 26S subunit, non-ATPase 4 [K03029]
* PSMD14 (102251555): proteasome 26S subunit, non-ATPase 14 [K03030]
* PSMD8 (102252261): proteasome 26S subunit, non-ATPase 8 [K03031]
* PSMD1 (102248019): proteasome 26S subunit, non-ATPase 1 [K03032]
* PSMD3 (102241207): proteasome 26S subunit, non-ATPase 3 [K03033]
* PSMD12 (102258763): proteasome 26S subunit, non-ATPase 12 [K03035]
* PSMD11 (102260044): proteasome 26S subunit, non-ATPase 11 [K03036]
* PSMD6 (102241675): proteasome 26S subunit, non-ATPase 6 [K03037]
* PSMD7 (102245781): proteasome 26S subunit, non-ATPase 7 [K03038]
* 102253023: 26S proteasome non-ATPase regulatory subunit 7 [K03038]
* PSMC2 (102250194): proteasome 26S subunit, ATPase 2 [K03061]
* PSMC1 (102250739): proteasome 26S subunit, ATPase 1 [K03062]
* PSMC4 (102241041): proteasome 26S subunit, ATPase 4 [K03063]
* PSMC6 (102252899): proteasome 26S subunit, ATPase 6 [K03064]
* PSMC3 (102261295): proteasome 26S subunit, ATPase 3 [K03065]
* PSMC5 (102248075): proteasome 26S subunit, ATPase 5 [K03066]
* IFNG (102254028): interferon gamma [K04687]
* ADRM1 (102253489): adhesion regulating molecule 1 [K06691]
* PSMD9 (102256113): proteasome 26S subunit, non-ATPase 9 [K06693]
* PSME1 (102259948): proteasome activator subunit 1 (PA28 alpha) [K06696]
* PSME2 (102254235): proteasome activator subunit 2 (PA28 beta) [K06697]
* PSME3 (102258135): proteasome activator subunit 3 [K06698]
* PSME4 (102245804): proteasome activator subunit 4 [K06699]
* PSMF1 (102261312): proteasome inhibitor subunit 1 [K06700]
* SEM1 (102247806): SEM1, 26S proteasome complex subunit [K10881]
* PSMB11 (102256363): proteasome subunit beta 11 [K11598; EC 3.4.25.1]
* 102255183: proteasome maturation protein [K11599]
